L-threonine degradation via oxydo-reductase pathway in Algoriphagus locisalis

Class: Amino-acid degradation. Proteins placed by automatic annotation (unreviewed entries).

Sub-pathway: glycine from L-threonine
Step 2 of 2: glycine C-acetyltransferase (EC 2.3.1.29). Genes: kbl (SAMN04489724_2482, A0A1I7BJR6)
  glycine + acetyl-CoA = (2S)-2-amino-3-oxobutanoate + CoA [RHEA:20736]
